RNA degradation - Pseudomonas rhodesiae
KEGG pathway prx03018
Organism: Pseudomonas rhodesiae (Prokaryotes > Bacteria > other Gammaproteobacteria > Pseudomonas)
Genes are placed on KEGG's reference pathway by orthology. The organism may not use every step.
Class: Genetic Information Processing > Folding, sorting and degradation

The correct processing, quality control and turnover of cellular RNA molecules are critical to many aspects in the expression of genetic information. In eukaryotes, two major pathways of mRNA decay exist and both pathways are initiated by poly(A) shortening of the mRNA. In the 5' to 3' pathway, this is followed by decapping which then permits the 5' to 3' exonucleolytic degradation of transcripts. In the 3' to 5' pathway, the exosome, a large multisubunit complex, plays a key role. The exosome exists in archaeal cells, too. In bacteria, endoribonuclease E, a key enzyme involved in RNA decay and processing, organizes a protein complex called degradosome. RNase E or R interacts with the phosphate-dependent exoribonuclease polynucleotide phosphorylase, DEAD-box helicases, and additional factors in the RNA-degrading complex.

Genes
  HRH33_25655: RNA pyrophosphohydrolase [K08311; EC 3.6.1.-]
  rne (HRH33_20595): ribonuclease E [K08300; EC 3.1.26.12]
  rhlB (HRH33_05840): ATP-dependent RNA helicase RhlB [K03732; EC 5.6.2.7]
  eno (HRH33_07260): phosphopyruvate hydratase [K01689; EC 4.2.1.11]
  pnp (HRH33_22910): polyribonucleotide nucleotidyltransferase [K00962; EC 2.7.7.8]
  HRH33_23420: DEAD/DEAH box helicase [K11927; EC 5.6.2.7]
  HRH33_25205: DEAD/DEAH box helicase [K11927; EC 5.6.2.7]
  rnr (HRH33_03555): ribonuclease R [K12573; EC 3.1.13.1]
  HRH33_09515: DEAD/DEAH box helicase [K05592; EC 5.6.2.7]
  recQ (HRH33_19420): DNA helicase RecQ [K03654; EC 5.6.2.4]
  HRH33_02245: RecQ family ATP-dependent DNA helicase [K03654; EC 5.6.2.4]
  rho (HRH33_26015): transcription termination factor Rho [K03628]
  dnaK (HRH33_23020): molecular chaperone DnaK [K04043]
  groL (HRH33_21805): chaperonin GroEL [K04077; EC 5.6.1.7]
  hfq (HRH33_03500): RNA chaperone Hfq [K03666]
  ppk1 (HRH33_26075): polyphosphate kinase 1 [K00937; EC 2.7.4.1]
  HRH33_22850: polynucleotide adenylyltransferase PcnB [K00970; EC 2.7.7.19]
